Toll and Imd signaling pathway - Salmo salar (Atlantic salmon)
KEGG pathway sasa04624
Organism: Salmo salar (Atlantic salmon) (Eukaryotes > Animals > Fishes > other Teleostei)
Projected from a reference pathway through KEGG orthologs, so not all of it need apply to this organism.
Class: Organismal Systems > Immune system

Interactions and regulation (reference wiring, genes placed by orthology):
- Key: -> activation, -| inhibition, => induced expression, =| repressed expression, --- binding, -+- dissociation, ..> indirect effect, -/- lost interaction, ... state change.
- irak4 --- myd88; irak1
- irak1 -> IKBA/nfkbiab (phosphorylation)
- IKBA/nfkbiab --- 106577316 [REL]
- FBW1B/106604789 [FBXW1_11] -> IKBA/nfkbiab (ubiquitination)
- duox/106584698 [DUOX] -> Hydrogen peroxide
- p38a group (p38a, p38b, mapk13, mapk14a, mapk12a, MK12, 106561402 [P38], 106566105 [P38], 106566106 [P38], 106566975 [P38], 106572737 [P38], 106572761 [P38], 106576244 [P38], 106609456 [P38]) -> atf2/106582491 [ATF2] (phosphorylation)
- ube2d2 group (ube2d2, UB2D4, UB2D2, ub2d4, ube2d4, ube2d1b, 106563627 [UBE2D], 106580382 [UBE2D]) --- ub2v2 group (ub2v2, ub2v1, ube2v1, UB2V1, ube2v2, 100136508 [UBE2V]); birc2/106604062 [BIRC2_3]
- ub2v2 group --- ube2n group (ube2n, ube2na, UBE2N, 106576396 [UBE2N])
- birc2/106604062 [BIRC2_3] --- ube2n group
- birc2/106604062 [BIRC2_3] --- casp10 group (casp10, 106569473 [CASP8], 106582462 [CASP8], 106600207 [CASP8]) (ubiquitination)
- casp10 group --- FADD
- map3k7 group (map3k7, 106571331 [MAP3K7], 106572417 [MAP3K7], 106610755 [MAP3K7]) -> 106564723 [MAP2K7]/106587435 [MAP2K7] (phosphorylation)
- map3k7 group --- 106571309 [MAP3K7IP2]/106607744 [MAP3K7IP2]
- 106564723 [MAP2K7]/106587435 [MAP2K7] -> mapk9 group (mapk9, mapk10, mapk8, 106560362 [JNK], 106576863 [JNK], 106579004 [JNK], 106589346 [JNK], 106604910 [JNK]) (phosphorylation)
- ikbkb -> 106604768 [NFKB1]/106611703 [NFKB1] (phosphorylation)

Genes:
- FADD (106561969): FAS-associated death domain protein-like [K02373]
- FADD (106587129): FAS-associated death domain protein-like [K02373]
- 106604768: nuclear factor NF-kappa-B p105 subunit-like [K02580]
- 106611703: nuclear factor NF-kappa-B p105 subunit-like [K02580]
- FBW1B (106568099): F-box/WD repeat-containing protein 11-like [K03362]
- FBW1B (106603254): F-box/WD repeat-containing protein 11-like [K03362]
- 106604789: F-box/WD repeat-containing protein 11-like [K03362]
- FBW1B (106611815): F-box/WD repeat-containing protein 11 [K03362]
- 106569473: caspase-8-like [K04398; EC 3.4.22.61]
- 106582462: caspase-8-like [K04398; EC 3.4.22.61]
- casp10 (106586254): caspase-8-like [K04398; EC 3.4.22.61]
- 106600207: caspase-8-like [K04398; EC 3.4.22.61]
- 106571309: TGF-beta-activated kinase 1 and MAP3K7-binding protein 2-like [K04404]
- 106607744: TGF-beta-activated kinase 1 and MAP3K7-binding protein 2-like [K04404]
- map3k7 (100196829): mitogen-activated protein kinase kinase kinase 7 [K04427; EC 2.7.11.25]
- 106571331: mitogen-activated protein kinase kinase kinase 7-like [K04427; EC 2.7.11.25]
- 106572417: mitogen-activated protein kinase kinase kinase 7-like [K04427; EC 2.7.11.25]
- 106610755: mitogen-activated protein kinase kinase kinase 7-like [K04427; EC 2.7.11.25]
- 106589750: mitogen-activated protein kinase kinase kinase 4-like [K04428; EC 2.7.11.25]
- 106611248: mitogen-activated protein kinase kinase kinase 4-like [K04428; EC 2.7.11.25]
- 106564723: dual specificity mitogen-activated protein kinase kinase 7-like [K04431; EC 2.7.12.2]
- 106587435: dual specificity mitogen-activated protein kinase kinase 7-like [K04431; EC 2.7.12.2]
- 106560362: mitogen-activated protein kinase 10 [K04440; EC 2.7.11.24]
- mapk9 (106563760): mitogen-activated protein kinase 9-like [K04440; EC 2.7.11.24]
- mapk10 (106568502): mitogen-activated protein kinase 10 [K04440; EC 2.7.11.24]
- 106576863: mitogen-activated protein kinase 8-like [K04440; EC 2.7.11.24]
- 106579004: mitogen-activated protein kinase 8 [K04440; EC 2.7.11.24]
- 106589346: mitogen-activated protein kinase 8-like [K04440; EC 2.7.11.24]
- mapk8 (106604288): mitogen-activated protein kinase 8 [K04440; EC 2.7.11.24]
- 106604910: mitogen-activated protein kinase 9-like [K04440; EC 2.7.11.24]
- p38a (100136932): mitogen activated protein kinase p38a [K04441; EC 2.7.11.24]
- p38b (100137046): mitogen activated protein kinase p38b [K04441; EC 2.7.11.24]
- mapk13 (100196619): Mitogen-activated protein kinase 13 [K04441; EC 2.7.11.24]
- 106561402: mitogen-activated protein kinase 12-like [K04441; EC 2.7.11.24]
- 106566105: mitogen-activated protein kinase 14A-like [K04441; EC 2.7.11.24]
- 106566106: mitogen-activated protein kinase 14A-like [K04441; EC 2.7.11.24]
- 106566975: mitogen-activated protein kinase 12-like [K04441; EC 2.7.11.24]
- mapk14a (106566983): mitogen-activated protein kinase 14A [K04441; EC 2.7.11.24]
- 106572737: mitogen-activated protein kinase 14A-like [K04441; EC 2.7.11.24]
- 106572761: mitogen-activated protein kinase 14A-like [K04441; EC 2.7.11.24]
- mapk12a (106573286): mitogen-activated protein kinase 12-like [K04441; EC 2.7.11.24]
- MK12 (106576243): mitogen-activated protein kinase 12-like [K04441; EC 2.7.11.24]
- 106576244: mitogen-activated protein kinase 11-like [K04441; EC 2.7.11.24]
- 106609456: mitogen-activated protein kinase 11-like [K04441; EC 2.7.11.24]
- MK12 (106609457): mitogen-activated protein kinase 12-like [K04441; EC 2.7.11.24]
- 106568560: transcription factor AP-1-like [K04448]
- 106569413: transcription factor AP-1-like [K04448]
- 106572830: transcription factor AP-1-like [K04448]
- JUN (106584280): transcription factor AP-1-like [K04448]
- jun (106600411): Jun proto-oncogene, AP-1 transcription factor subunit [K04448]
- JUN (106613963): transcription factor AP-1-like [K04448]
- 106582491: cyclic AMP-dependent transcription factor ATF-2-like [K04450]
- atf2 (106586246): activating transcription factor 2 [K04450]
- myd88 (100169859): myeloid differentiation primary response 88 [K04729]
- irak1 (106566344): interleukin-1 receptor-associated kinase 1-like [K04730; EC 2.7.11.1]
- irak4 (100196744): interleukin 1 receptor associated kinase 4 [K04733; EC 2.7.11.1]
- IKBA (106571222): NF-kappa-B inhibitor alpha-like [K04734]
- IKBA (106601178): NF-kappa-B inhibitor alpha-like [K04734]
- IKBA (106607598): NF-kappa-B inhibitor alpha-like [K04734]
- nfkbiab (106611175): NF-kappa-B inhibitor alpha-like [K04734]
- ube2d2 (100194508): ubiquitin-conjugating enzyme E2D 2 (UBC4/5 homolog, yeast) [K06689; EC 2.3.2.23]
- UB2D4 (106560770): ubiquitin-conjugating enzyme E2 D4-like [K06689; EC 2.3.2.23]
- UB2D2 (106563190): ubiquitin-conjugating enzyme E2 D2-like [K06689; EC 2.3.2.23]
- 106563627: ubiquitin-conjugating enzyme E2 D2 [K06689; EC 2.3.2.23]
- ub2d4 (106577066): ubiquitin-conjugating enzyme E2 D4-like [K06689; EC 2.3.2.23]
- 106580382: ubiquitin-conjugating enzyme E2 D4 [K06689; EC 2.3.2.23]
- ube2d4 (106585615): ubiquitin-conjugating enzyme E2 D4 [K06689; EC 2.3.2.23]
- ube2d1b (106595133): ubiquitin-conjugating enzyme E2 D4-like [K06689; EC 2.3.2.23]
- UB2D2 (106603036): ubiquitin-conjugating enzyme E2 D2 [K06689; EC 2.3.2.23]
- ube2d2 (106604403): ubiquitin-conjugating enzyme E2 D2 [K06689; EC 2.3.2.23]
- UB2D4 (106607701): ubiquitin-conjugating enzyme E2 D4-like [K06689; EC 2.3.2.23]
- UB2D2 (106611705): ubiquitin-conjugating enzyme E2 D2-like [K06689; EC 2.3.2.23]
- ube2d2 (106612114): ubiquitin conjugating enzyme E2 D2 [K06689; EC 2.3.2.23]
- ikbkb (106580426): inhibitor of nuclear factor kappa B kinase subunit beta [K07209; EC 2.7.11.10]
- 106577316: proto-oncogene c-Rel-like [K09254]
- 106592866: ankyrin-2-like [K09255]
- ube2n (100196168): ubiquitin-conjugating enzyme E2N [K10580; EC 2.3.2.23]
- ube2na (106573305): ubiquitin-conjugating enzyme E2 N [K10580; EC 2.3.2.23]
- 106576396: ubiquitin-conjugating enzyme E2 N-like [K10580; EC 2.3.2.23]
- UBE2N (106609528): ubiquitin-conjugating enzyme E2 N-like [K10580; EC 2.3.2.23]
- 100136508: ubiquitin-conjugating enzyme E2 variant [K10704]
- ub2v2 (100195550): ubiquitin-conjugating enzyme E2 variant [K10704]
- ub2v1 (100195846): ubiquitin-conjugating enzyme E2 variant [K10704]
- ube2v1 (100196888): ubiquitin-conjugating enzyme E2 variant [K10704]
- UB2V1 (106572481): ubiquitin-conjugating enzyme E2 variant [K10704]
- ube2v2 (106599804): ubiquitin-conjugating enzyme E2 variant [K10704]
- duox (106561775): dual oxidase 2-like [K13411; EC 1.6.3.1, 1.11.1.-]
- 106584698: dual oxidase 2-like [K13411; EC 1.6.3.1, 1.11.1.-]
- birc2 (106563947): baculoviral IAP repeat-containing protein 3-like [K16060]
- 106604062: inhibitor of apoptosis protein-like [K16060]
